# RNA biosynthesis > organelle machinery

Organism: Hordeum vulgare
Source: MapMan bin assignment (PLAZA 5.0)

RNA biosynthesis > organelle machinery > RNA polymerase activities (27):
Horvu_MOREX_5H01G344900, Horvu_MOREX_2H01G383200, Horvu_MOREX_5H01G682900, Horvu_MOREX_5H01G684000, Horvu_MOREX_2H01G627000, Horvu_MOREX_1H01G421600, Horvu_MOREX_7H01G674900, Horvu_MOREX_3H01G394600, Horvu_MOREX_6H01G549800, Horvu_MOREX_5H01G102400, Horvu_MOREX_5H01G257100, Horvu_MOREX_1H01G339300, Horvu_MOREX_1H01G324900, Horvu_MOREX_2H01G539100, Horvu_MOREX_3H01G451400, Horvu_MOREX_5H01G341300, Horvu_MOREX_1H01G604400, Horvu_MOREX_3H01G388800, Horvu_MOREX_3H01G551200, Horvu_MOREX_1H01G604200, Horvu_MOREX_5H01G284500, Horvu_MOREX_1H01G242900, Horvu_MOREX_2H01G013100, Horvu_MOREX_3H01G650100, Horvu_MOREX_6H01G407200,
Horvu_MOREX_4H01G080200, Horvu_MOREX_3H01G525100

RNA biosynthesis > organelle machinery > transcriptional regulation (65):
Horvu_MOREX_1H01G123400 Horvu_MOREX_1H01G389000 Horvu_MOREX_1H01G389600 Horvu_MOREX_1H01G411100 Horvu_MOREX_1H01G429500 Horvu_MOREX_1H01G603600 Horvu_MOREX_1H01G609400 Horvu_MOREX_2H01G160900 Horvu_MOREX_2H01G246300 Horvu_MOREX_2H01G367000 Horvu_MOREX_2H01G592500 Horvu_MOREX_2H01G720400 Horvu_MOREX_3H01G077800 Horvu_MOREX_3H01G159500 Horvu_MOREX_3H01G219100 Horvu_MOREX_4H01G089100 Horvu_MOREX_4H01G113000 Horvu_MOREX_4H01G251000 Horvu_MOREX_4H01G251300 Horvu_MOREX_4H01G331200 Horvu_MOREX_4H01G427300 Horvu_MOREX_5H01G321800 Horvu_MOREX_5H01G401100 Horvu_MOREX_5H01G532500 Horvu_MOREX_5H01G605200
Horvu_MOREX_5H01G646300 Horvu_MOREX_5H01G659900 Horvu_MOREX_5H01G706600 Horvu_MOREX_5H01G749700 Horvu_MOREX_6H01G021600 Horvu_MOREX_6H01G021700 Horvu_MOREX_6H01G023000 Horvu_MOREX_6H01G023200 Horvu_MOREX_6H01G024000 Horvu_MOREX_6H01G024100 Horvu_MOREX_6H01G024300 Horvu_MOREX_6H01G024400 Horvu_MOREX_6H01G024700 Horvu_MOREX_6H01G024800 Horvu_MOREX_6H01G025300 Horvu_MOREX_6H01G038100 Horvu_MOREX_6H01G038200 Horvu_MOREX_6H01G038300 Horvu_MOREX_6H01G038600 Horvu_MOREX_6H01G039400 Horvu_MOREX_6H01G039500 Horvu_MOREX_6H01G039700 Horvu_MOREX_6H01G039800 Horvu_MOREX_6H01G303400 Horvu_MOREX_6H01G322900
Horvu_MOREX_6H01G414500 Horvu_MOREX_6H01G448100 Horvu_MOREX_6H01G467200 Horvu_MOREX_6H01G467400 Horvu_MOREX_6H01G521200 Horvu_MOREX_7H01G209600 Horvu_MOREX_7H01G209800 Horvu_MOREX_7H01G210100 Horvu_MOREX_7H01G210500 Horvu_MOREX_7H01G232900 Horvu_MOREX_7H01G305300 Horvu_MOREX_7H01G310700 Horvu_MOREX_7H01G316300 Horvu_MOREX_7H01G394600 Horvu_MOREX_7H01G471500

Identifier: 15.6
Parent bin: RNA biosynthesis
Child terms with annotated genes: RNA biosynthesis > organelle machinery > RNA polymerase activities (27); RNA biosynthesis > organelle machinery > transcriptional regulation (65)
